Lipopolysaccharide biosynthesis in Paraperlucidibaca baekdonensis

Class: Bacterial outer membrane biogenesis. Proteins placed by automatic annotation (unreviewed entries).

Member: 3-deoxy-8-phosphooctulonate synthase (EC 2.5.1.55). Genes: kdsA (DFR26_1385, A0A3E0H2R7)
  D-arabinose 5-phosphate + phosphoenolpyruvate + H2O = 3-deoxy-alpha-D-manno-2-octulosonate-8-phosphate + phosphate [RHEA:14053]
Member: Kdo2-lipid IVA acyltransferase (EC 2.3.1.241). Genes: lpxL (DFR26_0585, A0A3E0H9Q9)
  an alpha-Kdo-(2->4)-alpha-Kdo-(2->6)-lipid IVA + a fatty acyl-[ACP] = an alpha-Kdo-(2->4)-alpha-Kdo-(2->6)-(acyl)-lipid IVA + holo-[ACP] [RHEA:69396]
